Glycolysis in Paralysiella testudinis

Class: Carbohydrate degradation. Proteins placed by automatic annotation (unreviewed entries).

Sub-pathway: D-glyceraldehyde 3-phosphate and glycerone phosphate from D-glucose
Step 2 of 4: glucose-6-phosphate isomerase (EC 5.3.1.9). Genes: pgi (JQU52_00920, A0A892ZGI1), pgi (JQU52_06185, A0A892ZKL9)
  alpha-D-glucose 6-phosphate = beta-D-fructose 6-phosphate [RHEA:11816]
Step 4 of 4: fructose-bisphosphate aldolase (EC 4.1.2.13). Genes: JQU52_05170 (A0A892ZM62)
  beta-D-fructose 1,6-bisphosphate = D-glyceraldehyde 3-phosphate + dihydroxyacetone phosphate [RHEA:14729]

Sub-pathway: D-glyceraldehyde 3-phosphate from glycerone phosphate
Step 1 of 1: triose-phosphate isomerase (EC 5.3.1.1). Genes: tpiA (JQU52_13800, A0A892ZFK5)
  D-glyceraldehyde 3-phosphate = dihydroxyacetone phosphate [RHEA:18585]

Sub-pathway: pyruvate from D-glyceraldehyde 3-phosphate
Step 2 of 5: phosphoglycerate kinase (EC 2.7.2.3). Genes: pgk (JQU52_13610, A0A892ZGE0)
  (2R)-3-phosphoglycerate + ATP = (2R)-3-phospho-glyceroyl phosphate + ADP [RHEA:14801]
Step 3 of 5: phosphoglycerate mutase (2,3-diphosphoglycerate-dependent) (EC 5.4.2.11); phosphoglycerate mutase (2,3-diphosphoglycerate-independent) (EC 5.4.2.12). Genes: gpmI (JQU52_11320, A0A892ZHJ3)
  (2R)-2-phosphoglycerate = (2R)-3-phosphoglycerate [RHEA:15901]
Step 4 of 5: phosphopyruvate hydratase (EC 4.2.1.11). Genes: eno (JQU52_14060, A0A892ZH43)
  (2R)-2-phosphoglycerate = phosphoenolpyruvate + H2O [RHEA:10164]
